Dlx5
Organism: Mus musculus (translated from human by orthology)
Identifier: P70396
Protein name: Homeobox protein DLX-5

Regulation collected from pathway and interaction resources:
- Akt1 (RAC-alpha serine/threonine-protein kinase) activates Dlx5 [SIGNOR; PMID 21619873, 22298955]
- Msx2 (Homeobox protein MSX-2) inhibits Dlx5 [HPRD, SIGNOR, SPIKE; PMID 9111364, 16189514]
- Mapk14 (Mitogen-activated protein kinase 14) activates Dlx5 [SIGNOR, iPTMnet; PMID 18056716]
- Msx1 (Homeobox protein MSX-1) inhibits Dlx5 [SIGNOR; PMID 9111364]
- Six1 (Homeobox protein SIX1) inhibits Dlx5 [SPIKE; PMID 14695375]
- Wnt1 (Proto-oncogene Wnt-1) activates Dlx5 [SPIKE; PMID 18495817]
- Signalling regulators without a cited paper, each activates Dlx5: Tp63 [Wang]
- Ascl1 (Achaete-scute homolog 1) induces transcription of Dlx5 [Pavlidis2021; PMID 24682237]
- Egr4 (Early growth response protein 4) induces transcription of Dlx5 [Pavlidis2021; PMID 25411851]
- Mecp2 (Methyl-CpG-binding protein 2) represses transcription of Dlx5 [SIGNOR, TRRUST, DoRothEA confidence D; PMID 19195802]
- Mef2c induces transcription of Dlx5 [GEREDB, Pavlidis2021; PMID 17420000]
- Pou5f1 (POU domain, class 5, transcription factor 1) represses transcription of Dlx5 [NTNU.Curated, SIGNOR, TRRUST, DoRothEA confidence D; PMID 17068183]
- Tbx22 represses transcription of Dlx5 [SIGNOR; PMID 20033915]
- Phosphorylation at Ser34 by Mapk14 [PhosphoSite, SIGNOR; PMID 18056716]
- Phosphorylation at Ser217 by Mapk14 [PhosphoSite]
- Binding partners, no direction known: Maged1 [HPRD, SPIKE; PMID 11084035, 16713569]; Spen [HPRD, SPIKE; PMID 10451362, 16713569]